One subsystem of EMBL GEMs Micromonospora krabiensis DSM 45344, a genome-scale metabolic model of Micromonospora krabiensis DSM 45344: 5 reactions and 9 genes.
The model file names no subsystems; reactions are grouped by the subsystem or pathway that their identifiers have in BiGG, VMH, KEGG or MetaCyc, so a group may be only a fragment of its pathway.

- Menaquinone 8 [cytosol] + Succinate [cytosol] + 2 H+ [periplasm] -> Fumarate [cytosol] + 2 H+ [cytosol] + Menaquinol 8 [cytosol]. Fumarate reductase / succinate dehydrogenase (irreversible) (periplasmic, membrane potential dissipating), encoded by WP_091589828.1 and WP_091589830.1 and WP_091589833.1.
- H+ + NADPH + Succinic semialdehyde <-> Gamma-hydroxybutyrate + NADP+ in the cytosol. Gamma-hydroxybutyrate dehydrogenase (NADPH) (EC 1.1.1.-, 1.1.1.), encoded by WP_091589170.1.
- Butanoyl-CoA <-> Isobutyryl-CoA in the cytosol. Isobutyryl-CoA mutase (EC 5.4.99.13), encoded by WP_091592397.1 and WP_091595135.1.
- Myo-Inositol + NAD+ -> H+ + NADH + 2-Inosose in the cytosol. Inositol 2-dehydrogenase (EC 1.1.1.18), encoded by WP_091587923.1 or WP_091589610.1.
- ATP + Phosphate + Pyruvate -> AMP + H+ + Phosphoenolpyruvate + Diphosphate in the cytosol. Pyruvate,phosphate dikinase. (EC 2.7.9.1), encoded by WP_091596041.1.

Genes: WP_091589828.1, WP_091589830.1, WP_091589833.1, WP_091589170.1, WP_091592397.1, WP_091595135.1, WP_091587923.1, WP_091589610.1, WP_091596041.1

Subsystem: Central Metabolism